Brenneria izadpanahii Ir50
==========================

Carbohydrate-active enzymes of this genome, by CAZy family (locus or protein name [GenBank protein]).
Taxonomy ID: 2722756
Lineage: cellular organisms; Bacteria; Pseudomonadati; Pseudomonadota; Gammaproteobacteria; Enterobacterales; Pectobacteriaceae; Brenneria
Glycoside Hydrolases (GH) in 51 proteins; GlycosylTransferases (GT) in 38 proteins; Polysaccharide Lyases (PL) in 6 proteins; Carbohydrate Esterases (CE) in 3 proteins; Carbohydrate-Binding Modules (CBM) in 7 proteins

GH1 (7): HC231_20630 (AscB) [QTF10058.1]; HC231_13165 (AscB) [QTF08745.1]; HC231_00060 [QTF06495.1]; HC231_04025 [QTF07190.1]; HC231_04020 (AscB) [QTF07189.1]; HC231_02800 [QTF06973.1]; HC231_00585 [QTF06593.1]
GH3 (4): HC231_21000 [QTF10124.1]; HC231_14015 (BglX) [QTF08894.1]; HC231_13440 (NagZ) [QTF08796.1]; HC231_04055 [QTF07196.1]
GH4 (3): HC231_13280 [QTF08766.1]; HC231_06025 [QTF07527.1]; HC231_11990 [QTF08545.1]
GH5+CBM3 (1): HC231_11810 [QTF08512.1]
GH8 (1): HC231_17240 [QTF09460.1]
GH13 (2): HC231_20185 [QTF09979.1]; HC231_02820 [QTF06977.1]
GH23 (3): HC231_18155 (MltC) [QTF09628.1]; HC231_03150 (SltY) [QTF07038.1]; HC231_05885 (MltF) [QTF07499.1]
GH23+CBM50+CBM50 (1): HC231_05355 (MltD) [QTF07411.1]
GH28 (1): HC231_01250 [QTF06711.1]
GH30 (1): HC231_03920 [QTF07171.1]
GH31 (2): HC231_02810 [QTF06975.1]; HC231_11965 [QTF08540.1]
GH32 (4): HC231_21405 [QTF10198.1]; HC231_18735 [QTF09729.1]; HC231_11915 [QTF08530.1]; HC231_11875 [QTF08523.1]
GH37 (1): HC231_13390 (TreA) [QTF08786.1]
GH42 (1): HC231_13320 [QTF08772.1]
GH51 (1): HC231_03685 [QTF07132.1]
GH68 (1): HC231_21005 [QTF10125.1]
GH73 (2): HC231_08150 [QTF07906.1]; HC231_08580 (FlgJ) [QTF07973.1]
GH77 (1): HC231_01785 (MalQ) [QTF06805.1]
GH78 (1): HC231_13160 (fragment) [QTF08744.1]
GH102 (1): HC231_18015 (MltA) [QTF10868.1]
GH103 (1): HC231_17720 (MltB) [QTF09547.1]
GH105 (3): HC231_20905 [QTF10105.1]; HC231_04555 [QTF07282.1]; HC231_00360 [QTF06551.1]
GH106 (1): HC231_20300 [QTF09998.1]
GH186 (1): HC231_13615 [QTF08828.1]
GHnc (2): HC231_18400 [QTF09670.1]; HC231_13490 (MltG) [QTF08805.1]
GT2 (10): HC231_22935 (BcsA) [QTF10457.1]; HC231_16185 [QTF09268.1]; HC231_17265 (BcsA) [QTF09465.1]; HC231_16200 [QTF09271.1]; HC231_18670 (ArnC) [QTF09716.1]; HC231_16235 [QTF09278.1]; HC231_08730 [QTF07993.1]; HC231_13065 [QTF08727.1]; HC231_13610 (MdoH) [QTF08827.1]; HC231_07555 [QTF07808.1]
GT4 (2): HC231_00915 (WaaB) [QTF06653.1]; HC231_00925 [QTF06655.1]
GT5 (1): HC231_01710 (GlgA) [QTF06791.1]
GT8 (2): HC231_00910 (WaaO) [QTF06652.1]; HC231_00905 [QTF06651.1]
GT9 (4): HC231_00945 (RfaF) [QTF06659.1]; HC231_00940 (RfaC) [QTF06658.1]; HC231_00930 (RfaQ) [QTF06656.1]; HC231_00870 [QTF06644.1]
GT19 (1): HC231_17850 (LpxB) [QTF09572.1]
GT21 (1): HC231_13055 [QTF08726.1]
GT26 (1): HC231_01325 (RffM) [QTF06726.1]
GT28 (1): HC231_03615 (MurG) [QTF07120.1]
GT30 (1): HC231_00890 (WaaA) [QTF06648.1]
GT35 (2): HC231_01780 (MalP) [QTF06804.1]; HC231_01715 (GlgP) [QTF06792.1]
GT51 (4): HC231_18720 (PbpC) [QTF09726.1]; HC231_21835 (MtgA) [QTF10268.1]; HC231_01945 (MrcA) [QTF06834.1]; HC231_05520 (MrcB) [QTF07440.1]
GT56 (1): HC231_01315 [QTF06724.1]
GT81 (1): HC231_11025 [QTF08381.1]
GT83 (1): HC231_18655 (ArnT) [QTF09713.1]
GT84+GH189+GH94 (1): HC231_07660 [QTF07827.1]
GT119 (1): HC231_03610 (FtsW) [QTF07119.1]
GT120 (1): HC231_01320 (WzyE) [QTF06725.1]
GT121 (1): HC231_00935 [QTF06657.1]
GTnc (1): HC231_16205 (fragment) [QTF09272.1]
PL2 (1): HC231_10285 [QTF08254.1]
PL3 (1): HC231_09950 [QTF08195.1]
PL4 (1): HC231_19610 [QTF10887.1]
PL22 (2): HC231_19595 [QTF09880.1]; HC231_10155 [QTF08231.1]
PL38 (1): HC231_21830 [QTF10267.1]
CE9 (1): HC231_16685 (NagA) [QTF10855.1]
CE11 (1): HC231_03645 (LpxC) [QTF10661.1]
CE12 (1): HC231_05915 [QTF07505.1]
CBM48+GH13 (2): HC231_01695 (GlgB) [QTF06788.1]; HC231_01700 (GlgX) [QTF06789.1]
CBM50 (2): HC231_09650 (MepM) [QTF08154.1]; HC231_04655 (NlpD) [QTF07301.1]
CBM50+CBM50 (1): HC231_02970 (AmiB) [QTF07005.1]